Protein export - Gottfriedia acidiceleris
KEGG pathway gaj03060
Organism: Gottfriedia acidiceleris (Prokaryotes > Bacteria > Bacilli > Gottfriedia)
Genes are placed on KEGG's reference pathway by orthology. The organism may not use every step.
Class: Genetic Information Processing > Folding, sorting and degradation

[Genes]
- secY (MY490_00810): preprotein translocase subunit SecY [K03076]
- secE (MY490_00640): preprotein translocase subunit SecE [K03073]
- secG (MY490_20030): preprotein translocase subunit SecG [K03075]
- secDF (MY490_05490): protein translocase subunit SecDF [K12257]
- yajC (MY490_05465): preprotein translocase subunit YajC [K03210]
- spoIIIJ (MY490_22015): YidC family membrane integrase SpoIIIJ [K03217]
- secA (MY490_20690): preprotein translocase subunit SecA [K03070; EC 7.4.2.8]
- ffh (MY490_14665): signal recognition particle protein [K03106; EC 3.6.5.4]
- ffs (MY490_00140): signal recognition particle sRNA large type [K01983]
- ftsY (MY490_14680): signal recognition particle-docking protein FtsY [K03110]
- MY490_09955: ArsA family ATPase [K01551; EC 7.3.2.7, 7.3.-.-]
- arsA (MY490_10065): arsenical pump-driving ATPase [K01551; EC 7.3.2.7, 7.3.-.-]
- tatA (MY490_09630): twin-arginine translocase TatA/TatE family subunit [K03116]
- tatC (MY490_08415): twin-arginine translocase subunit TatC [K03118]
- tatC (MY490_19745): twin-arginine translocase subunit TatC [K03118]
- lepB (MY490_10730): signal peptidase I [K03100; EC 3.4.21.89]
- lepB (MY490_14635): signal peptidase I [K03100; EC 3.4.21.89]
- lepB (MY490_17010): signal peptidase I [K03100; EC 3.4.21.89]
- lspA (MY490_15035): signal peptidase II [K03101; EC 3.4.23.36]
- MY490_13230: signal peptidase I [K13280; EC 3.4.21.89]
- MY490_18670: signal peptidase I [K13280; EC 3.4.21.89]
